Ubiquinone and other terpenoid-quinone biosynthesis in unclassified Evtepia (metagenomic species pangenome msp_1091)
Subsystem of Gut microbiome atlas model msp_1091, a genome-scale metabolic model of unclassified Evtepia (metagenomic species pangenome msp_1091). It holds 5 reactions.
The model file names no subsystems; reactions are grouped by the subsystem or pathway that their identifiers have in BiGG, VMH, KEGG or MetaCyc, so a group may be only a fragment of its pathway.

reaction | equation | compartment | EC | gene rule | PMID
rxn00527: L-Tyrosine:2-oxoglutarate aminotransferase | 2-Oxoglutarate + L-Tyrosine <-> L-Glutamate + p-hydroxyphenylpyruvate | cytosol | 2.6.1.1, 2.6.1.1, 2.6.1.9, 2.6.1.5, 2.6.1.57, 2.6.1.9 | - | -
rxn03397 | S-Adenosyl-L-methionine + 2-Octaprenyl-6-methoxy-1,4-benzoquinone -> S-Adenosyl-homocysteine + H+ + 2-Octaprenyl-3-methyl-6-methoxy-1,4-benzoquinone | cytosol | 2.1.1.- | - | -
rxn04674 | S-Adenosyl-L-methionine + Demethylphylloquinone -> S-Adenosyl-homocysteine + H+ + Vitamin K1 | cytosol | 2.1.1.- | - | -
rxn05024 | H+ + Succinylbenzoyl-CoA -> H2O + 1,4-Dihydroxy-2-naphthoyl-CoA | cytosol | 4.1.3.36 | - | -
rxn06831: s-adenosylmethione:2-demethylmenaquinol methyltransferase | S-Adenosyl-L-methionine + H+ + 2dmmq7 -> S-Adenosyl-homocysteine + mql7 | cytosol | 2.1.1.- | - | -